# Autophagy - yeast - Schizophyllum commune
KEGG pathway scm04138
Organism: Schizophyllum commune (Eukaryotes > Fungi > Basidiomycetes > Agaricomycetes)
Projected from a reference pathway through KEGG orthologs, so not all of it need apply to this organism.
Class: Cellular Processes > Transport and catabolism

[Interactions and regulation (reference wiring, genes placed by orthology)]
Key: -> activation, -| inhibition, => induced expression, =| repressed expression, --- binding, -+- dissociation, ..> indirect effect, -/- lost interaction, ... state change.
SCHCODRAFT_02612648/SCHCODRAFT_02626554 -> SCHCODRAFT_02588966/SCHCODRAFT_02630814
SCHCODRAFT_02588966/SCHCODRAFT_02630814 -| SCHCODRAFT_02627590/SCHCODRAFT_02641378 (phosphorylation, indirect effect)
SCHCODRAFT_02627590/SCHCODRAFT_02641378 -> SCHCODRAFT_02483354 (phosphorylation)
SCHCODRAFT_02483354 -> SCHCODRAFT_078716
SCHCODRAFT_02486090 --- SCHCODRAFT_02612125
SCHCODRAFT_02031410/SCHCODRAFT_02619457 --- SCHCODRAFT_02612125
SCHCODRAFT_02537098 group (SCHCODRAFT_02537098, SCHCODRAFT_02626504, SCHCODRAFT_02194776, SCHCODRAFT_02634318, SCHCODRAFT_02623272, SCHCODRAFT_02608202, SCHCODRAFT_02618422) -> SCHCODRAFT_02641084
SCHCODRAFT_01165990/SCHCODRAFT_02579143/SCHCODRAFT_02610398 -| the complex of SCHCODRAFT_02486090 + SCHCODRAFT_02612125 + SCHCODRAFT_02031410/SCHCODRAFT_02619457
the complex of SCHCODRAFT_02486090 + SCHCODRAFT_02612125 + SCHCODRAFT_02031410/SCHCODRAFT_02619457 -> SCHCODRAFT_09874 (phosphorylation)
SCHCODRAFT_09874 -| SCHCODRAFT_02631606; SCHCODRAFT_02621581
SCHCODRAFT_02631606 -| SCHCODRAFT_02588966/SCHCODRAFT_02630814 (phosphorylation)
the complex of SCHCODRAFT_02641517 + SCHCODRAFT_02568958 + SCHCODRAFT_02486090 + SCHCODRAFT_02612125 + SCHCODRAFT_02031410/SCHCODRAFT_02619457 -| SCHCODRAFT_02641517 (phosphorylation)
SCHCODRAFT_02641517 -> SCHCODRAFT_02568958 (phosphorylation)
SCHCODRAFT_02543025 -| SCHCODRAFT_02627590/SCHCODRAFT_02641378 (dephosphorylation, indirect effect)
SCHCODRAFT_02632130 --- SCHCODRAFT_02625566
SCHCODRAFT_02625566 -> 1-Phosphatidyl-D-myo-inositol (phosphorylation)
SCHCODRAFT_02639210 -| 1-Phosphatidyl-1D-myo-inositol 3-phosphate (indirect effect)
1-Phosphatidyl-1D-myo-inositol 3-phosphate -> SCHCODRAFT_078716
SCHCODRAFT_02544151 -> SCHCODRAFT_02625566
SCHCODRAFT_02605427 -> 1-Phosphatidyl-1D-myo-inositol 3-phosphate (dephosphorylation)
SCHCODRAFT_02635282 -> SCHCODRAFT_02641672; SCHCODRAFT_02606723
SCHCODRAFT_02622648 -> SCHCODRAFT_02641672
SCHCODRAFT_02635736 --- SCHCODRAFT_02641672
the complex of SCHCODRAFT_02641672 + SCHCODRAFT_02635736 -> SCHCODRAFT_02606723 (indirect effect)
the complex of SCHCODRAFT_02641672 + SCHCODRAFT_02635736 -> SCHCODRAFT_02633956
SCHCODRAFT_02633956 -> SCHCODRAFT_02606723
SCHCODRAFT_02281713 -> SCHCODRAFT_02606723
SCHCODRAFT_02281713 -| the complex of Phosphatidylethanolamine + SCHCODRAFT_02606723

[Genes]
SCHCODRAFT_02612648 (SCHCO_02612648): ras protein [K07827]
SCHCODRAFT_02626554 (SCHCO_02626554): ras-domain-containing protein [K07827]
SCHCODRAFT_02588966 (SCHCO_02588966): kinase-like protein [K04345; EC 2.7.11.11]
SCHCODRAFT_02630814 (SCHCO_02630814): camp-dependent protein kinase A catalytic subunit [K04345; EC 2.7.11.11]
SCHCODRAFT_02508511 (SCHCO_02508511): kinase-like protein [K21157; EC 2.7.11.1]
SCHCODRAFT_02627590 (SCHCO_02627590): kinase-like protein [K08269; EC 2.7.11.1]
SCHCODRAFT_02641378 (SCHCO_02641378): kinase-like protein [K08269; EC 2.7.11.1]
SCHCODRAFT_02626489 (SCHCO_02626489): uncharacterized protein [K08329]
SCHCODRAFT_02483354 (SCHCO_02483354): uncharacterized protein [K17906]
SCHCODRAFT_078716 (SCHCO_078716): WD40 repeat-like protein [K17908]
SCHCODRAFT_02511487 (SCHCO_02511487): uncharacterized protein [K21141]
SCHCODRAFT_02641084 (SCHCO_02641084): uncharacterized protein [K08330]
SCHCODRAFT_02537098 (SCHCO_02537098): Actin/actin-like protein [K17260]
SCHCODRAFT_02626504 (SCHCO_02626504): Actin/actin-like protein [K18584]
SCHCODRAFT_02608202 (SCHCO_02608202): actin-related protein 2/3 complex, subunit 1 [K05757]
SCHCODRAFT_02618422 (SCHCO_02618422): P34-Arc-domain-containing protein [K05758]
SCHCODRAFT_02623272 (SCHCO_02623272): actin-related protein ARPC3 [K05756]
SCHCODRAFT_02634318 (SCHCO_02634318): actin-related protein ARPC3 [K05755]
SCHCODRAFT_02194776 (SCHCO_02194776): ARP2/3 complex 16 kDa subunit (p16-Arc) [K05754]
SCHCODRAFT_09874 (SCHCO_09874): putative serine/threonine protein kinase [K19800; EC 2.7.11.1]
SCHCODRAFT_02631606 (SCHCO_02631606): Pkinase-domain-containing protein [K04464; EC 2.7.11.24]
SCHCODRAFT_01165990 (SCHCO_01165990): PLP-dependent transferase [K00654; EC 2.3.1.50]
SCHCODRAFT_02579143 (SCHCO_02579143): PLP-dependent transferase [K00654; EC 2.3.1.50]
SCHCODRAFT_02610398 (SCHCO_02610398): PLP-dependent transferase [K00654; EC 2.3.1.50]
SCHCODRAFT_02486090 (SCHCO_02486090): uncharacterized protein [K07204]
SCHCODRAFT_02612125 (SCHCO_02612125): FAT-domain-containing protein [K07203; EC 2.7.11.1]
SCHCODRAFT_02031410 (SCHCO_02031410): WD40 repeat-like protein [K08266]
SCHCODRAFT_02619457 (SCHCO_02619457): WD40 repeat-like protein [K08266]
SCHCODRAFT_02543025 (SCHCO_02543025): protein phosphatase 2A [K04382; EC 3.1.3.16]
SCHCODRAFT_02622501 (SCHCO_02622501): TIP41-domain-containing protein [K17607]
SCHCODRAFT_02621581 (SCHCO_02621581): uncharacterized protein [K12767; EC 2.7.11.36]
SCHCODRAFT_02641517 (SCHCO_02641517): uncharacterized protein [K16196; EC 2.7.11.1]
SCHCODRAFT_02568958 (SCHCO_02568958): uncharacterized protein [K03237]
SCHCODRAFT_02527682 (SCHCO_02527682): Pkinase-domain-containing protein [K06655; EC 2.7.11.22]
SCHCODRAFT_02683447 (SCHCO_02683447): kinase-like protein [K06655; EC 2.7.11.22]
SCHCODRAFT_02606907 (SCHCO_02606907): uncharacterized protein [K21197]
SCHCODRAFT_02695316 (SCHCO_02695316): uncharacterized protein [K21197]
SCHCODRAFT_02606723 (SCHCO_02606723): light chain 3 [K08341]
SCHCODRAFT_02632130 (SCHCO_02632130): APG6-domain-containing protein [K08334]
SCHCODRAFT_02544151 (SCHCO_02544151): ARM repeat-containing protein [K08333; EC 2.7.11.1]
SCHCODRAFT_02625566 (SCHCO_02625566): phosphatidylinositol 3-kinase [K00914; EC 2.7.1.137]
SCHCODRAFT_02639210 (SCHCO_02639210): SAICAR synthase-like protein [K00915; EC 2.7.1.140, 2.7.1.151]
SCHCODRAFT_02605427 (SCHCO_02605427): phosphatases II [K18083; EC 3.1.3.64, 3.1.3.95]
SCHCODRAFT_02641672 (SCHCO_02641672): APG12-domain-containing protein [K08336]
SCHCODRAFT_02635282 (SCHCO_02635282): E1-like protein-activating [K08337]
SCHCODRAFT_02622648 (SCHCO_02622648): uncharacterized protein [K17888]
SCHCODRAFT_02635736 (SCHCO_02635736): uncharacterized protein [K08339]
SCHCODRAFT_02633956 (SCHCO_02633956): uncharacterized protein [K08343]
SCHCODRAFT_02281713 (SCHCO_02281713): uncharacterized protein [K08342; EC 3.4.22.-]
SCHCODRAFT_02488527 (SCHCO_02488527): Phox-like protein [K08502]
SCHCODRAFT_02622627 (SCHCO_02622627): V-snare-domain-containing protein [K08493]
SCHCODRAFT_066099 (SCHCO_066099): V-snare-domain-containing protein [K08493]
SCHCODRAFT_02592158 (SCHCO_02592158): snare-like protein [K08516]
SCHCODRAFT_02498766 (SCHCO_02498766): AAA-domain-containing protein [K06027; EC 3.6.4.6]
SCHCODRAFT_02612305 (SCHCO_02612305): TPR-like protein [K15296]
SCHCODRAFT_02612875 (SCHCO_02612875): uncharacterized protein [K07897; EC 3.6.5.2]
SCHCODRAFT_02642247 (SCHCO_02642247): P-loop containing nucleoside triphosphate hydrolase protein [K07897; EC 3.6.5.2]
SCHCODRAFT_02662250 (SCHCO_02662250): uncharacterized protein [K20179]
SCHCODRAFT_02583258 (SCHCO_02583258): vacuolar protein sorting-associated protein 16 [K20180]
SCHCODRAFT_02684596 (SCHCO_02684596): uncharacterized protein [K20181]
SCHCODRAFT_02610149 (SCHCO_02610149): Sec1-like protein [K20182]
SCHCODRAFT_02640212 (SCHCO_02640212): uncharacterized protein [K20177]
SCHCODRAFT_02640751 (SCHCO_02640751): uncharacterized protein [K20177]
SCHCODRAFT_02634771 (SCHCO_02634771): uncharacterized protein [K20178]
SCHCODRAFT_02627226 (SCHCO_02627226): uncharacterized protein [K20183]
SCHCODRAFT_02668234 (SCHCO_02668234): uncharacterized protein [K20183]
SCHCODRAFT_02635249 (SCHCO_02635249): vacuolar protein sorting-associated protein 41 [K20184]
SCHCODRAFT_02615735 (SCHCO_02615735): Sec1-like protein [K12479]
SCHCODRAFT_02307907 (SCHCO_02307907): acid protease [K01381; EC 3.4.23.25]
SCHCODRAFT_02508594 (SCHCO_02508594): acid protease [K01381; EC 3.4.23.25]
SCHCODRAFT_02538183 (SCHCO_02538183): acid protease [K01381; EC 3.4.23.25]
SCHCODRAFT_02622148 (SCHCO_02622148): Asp-domain-containing protein [K01381; EC 3.4.23.25]
SCHCODRAFT_02703034 (SCHCO_02703034): acid protease [K01381; EC 3.4.23.25]
SCHCODRAFT_02630790 (SCHCO_02630790): uncharacterized protein [K01336; EC 3.4.21.48, 3.4.21.-]
SCHCODRAFT_02604104 (SCHCO_02604104): alpha/beta-hydrolase [K17900; EC 3.1.1.3]
SCHCODRAFT_02605524 (SCHCO_02605524): alpha/beta-hydrolase [K17900; EC 3.1.1.3]
SCHCODRAFT_02684249 (SCHCO_02684249): alpha/beta-hydrolase [K17900; EC 3.1.1.3]
SCHCODRAFT_02680674 (SCHCO_02680674): MFS general substrate transporter [K06902]
SCHCODRAFT_02642746 (SCHCO_02642746): uncharacterized protein [K14209]
